RNA processing > spliceosome-mediated pre-mRNA splicing > snRNA processing > DSP snRNA processing complex
Solanum tuberosum, MapMan bin assignment (Mercator4 v7, UniTato)

Identifier: 15.1.7.1
Parent bin: RNA processing > spliceosome-mediated pre-mRNA splicing > snRNA processing
Child terms with annotated genes: RNA processing > spliceosome-mediated pre-mRNA splicing > snRNA processing > DSP snRNA processing complex > component *(DSP2) (2); RNA processing > spliceosome-mediated pre-mRNA splicing > snRNA processing > DSP snRNA processing complex > component *(DSP1) (1); 15 > 1 > 7 > 1 > 3 (1); RNA processing > spliceosome-mediated pre-mRNA splicing > snRNA processing > DSP snRNA processing complex > component *(DSP4) (1); 15 > 1 > 7 > 1 > 5 (1)

RNA processing > spliceosome-mediated pre-mRNA splicing > snRNA processing > DSP snRNA processing complex > component *(DSP2) (2):
- Soltu.DM.06G026780
- Soltu.DM.12G028060

RNA processing > spliceosome-mediated pre-mRNA splicing > snRNA processing > DSP snRNA processing complex > component *(DSP1) (1):
- Sotub02g011360

15 > 1 > 7 > 1 > 3 (1):
Soltu.DM.01G030940

RNA processing > spliceosome-mediated pre-mRNA splicing > snRNA processing > DSP snRNA processing complex > component *(DSP4) (1):
Soltu.DM.03G020190

15 > 1 > 7 > 1 > 5 (1):
Soltu.DM.07G016670
